D-Amino acid metabolism - Prochlorococcus marinus MIT 9303
KEGG pathway pmf00470
Organism: Prochlorococcus marinus MIT 9303 (Prokaryotes > Bacteria > Cyanobacteriota > Prochlorococcus)
The steps and any description are KEGG's general ones. This genome's genes are matched to them by orthology.
Class: Metabolism > Metabolism of other amino acids

Reactions:
L-Alanine <=> D-Alanine (R00401, EC 5.1.1.1). Catalysed by alanine racemase: alr (P9303_23341).
D-Alanine => D-Alanyl-D-alanine. ATP + 2 D-Alanine <=> ADP + Orthophosphate + D-Alanyl-D-alanine (R01150, EC 6.3.2.4). Catalysed by D-alanine-D-alanine ligase: ddlA (P9303_19931).
D-Glutamine => D-Glutamate. D-Glutamine + H2O <=> D-Glutamate + Ammonia (R01579, EC 3.5.1.2). Catalysed by phosphoribosylformylglycinamidine synthase subunit PurQ / glutaminase: P9303_17251.
D-Glutamate => UDP-N-acetylmuramoyl-L-alanyl-D-glutamate. ATP + UDP-N-acetylmuramoyl-L-alanine + D-Glutamate <=> ADP + Orthophosphate + UDP-N-acetylmuramoyl-L-alanyl-D-glutamate (R02783, EC 6.3.2.9). Catalysed by UDP-N-acetylmuramoylalanine--D-glutamate ligase: murD (P9303_05211).
L-Glutamate <=> D-Glutamate (R00260, EC 5.1.1.3). Catalysed by glutamate racemase: murI (P9303_18941).
LL-2,6-Diaminoheptanedioate <=> meso-2,6-Diaminoheptanedioate (R02735, EC 5.1.1.7). Catalysed by diaminopimelate epimerase: dapF (P9303_15041).
meso-2,6-Diaminoheptanedioate => L-Lysine. meso-2,6-Diaminoheptanedioate <=> L-Lysine + CO2 (R00451, EC 4.1.1.20). Catalysed by diaminopimelate decarboxylase: lysA (P9303_09931).
